Limonene and pinene degradation - Burkholderia mallei NCTC 10247
KEGG pathway bmaz00903
Organism: Burkholderia mallei NCTC 10247 (Prokaryotes > Bacteria > Betaproteobacteria > Burkholderia)
Genes are placed on KEGG's reference pathway by orthology. The organism may not use every step.
Class: Metabolism > Metabolism of terpenoids and polyketides

[Reactions]
Perillyl aldehyde => Perillic acid. Perillyl aldehyde + H2O + NAD+ <=> Perillic acid + NADH + H+ (R06366, EC 1.2.1.3). Catalysed by aldehyde dehydrogenase (NAD+): BM44_1579, BM44_2027.

[Other genes on the map]
BM44_905: alpha/beta hydrolase fold family protein
